aerobic respiration III (alternative oxidase pathway)

Organism: Zea mays M162W
Source: MaizeGDB_E2P2_M162W E2P2 pathway table (computationally predicted pathway/genome database)

Steps:
1. 5 H+ [in] + NADH [in] + a ubiquinone <=> 4 H+ [out] + NAD+ [in] + a ubiquinol (EC 7.1.1.2; NADH-DEHYDROG-A-RXN; location: inner membrane (sensu Gram-negative Bacteria))
   no enzyme is linked to this step in the database
2. 2 ubiquinol + dioxygen [in] => 2 ubiquinone + 2 H2O [in] (EC 1.10.3.11; RXN-6883)
   enzyme: ubiquinol oxidase (non-electrogenic), encoded by Zm00033ab070060, Zm00033ab070070, Zm00033ab075270, Zm00033ab075280, Zm00033ab075290, Zm00033ab266510
3. a ubiquinone + succinate [in] => a ubiquinol + fumarate [in] (EC 1.3.5.1; SUCCINATE-DEHYDROGENASE-UBIQUINONE-RXN; location: inner membrane (sensu Gram-negative Bacteria))
   enzyme: succinate dehydrogenase, encoded by Zm00033ab047270, Zm00033ab058280, Zm00033ab103890, Zm00033ab124000, Zm00033ab183520, Zm00033ab231810, Zm00033ab233920, Zm00033ab264000, Zm00033ab277080, Zm00033ab308400, Zm00033ab317320, Zm00033ab357870, Zm00033ab379450, Zm00033ab396850, Zm00033ab447360

Genes (21): Zm00033ab070060, Zm00033ab070070, Zm00033ab075270, Zm00033ab075280, Zm00033ab075290, Zm00033ab266510, Zm00033ab047270, Zm00033ab058280, Zm00033ab103890, Zm00033ab124000, Zm00033ab183520, Zm00033ab231810, Zm00033ab233920, Zm00033ab264000, Zm00033ab277080, Zm00033ab308400, Zm00033ab317320, Zm00033ab357870, Zm00033ab379450, Zm00033ab396850, Zm00033ab447360

Identifier: PWY-4302
Synonyms: aerobic respiration -- electron donor III; alternative oxidase pathway
Pathway class: Aerobic Respiration; Electron Transfer Chains
Evidence in the reference record: computational

Summary (from the reference record of this pathway):
The alternative terminal oxidase pathway is found in the mitochondrial respiratory chain of plants (also known as the electron transport chain, or ETC), as well as some fungi and protists [PMID 9349280, 9426242, 12228600, 10981696, 11405094], but is absent from animal mitochondria. Unlike the cytochrome respiratory pathway (see aerobic respiration I (cytochrome c)), the alternative pathway is not coupled to synthesis of ATP and is not inhibited by cyanide. It is however inhibited by substituted hydroxamic acids such as salicylhydroxamic acid (SHAM) and n-propyl-gallate. Alternative oxidase (AOX) activity was first described as oxygen consumption in the presence of cyanide from the study of lily pollen and was later found in high levels in the thermogenic inflorescences of the unusual group of plants belonging to the family Araceae. In this family AOX allows rapid, uncoupled respiration, leading to a characteristic heating of the inflorescence. This process, also known as thermogenesis, uses the heat produced during flowering to volatize a compound that attracts pollinating insects. In other, more typical plant species, AOX activity has been proposed to be involved in response to oxidative stress. There, AOX would be used to minimize the formation of reactive oxygen species by preventing the overreduction of the ETC. The pathway has drawn special interest as a target for anti-parasite therapeutics since it was shown to play a key role in the respiration of the trypanosome, better known as the causative agent of African sleeping sickness [PMID 7581322]. The alternative pathway branches from the cytochrome pathway in the inner mitochondrial membrane at the ubiquinone pool and passes electrons to a single terminal oxidase, the alternative oxidase. This protein reduces molecular oxygen to water in a single four-electron transfer step. The electron transport through the alternative oxidase from ubiquinone to water does not contribute to the transmembrane potential and wastes two of the three coupling sites that are part of the cytochrome pathway. Some energy production is nevertheless achieved through the phosphorylating potential of NADH dehydrogenase (complex I) [PMID 15012279]. Note: The existence of this pathway in poplar has been computationally predicted. A preliminary review by a curator, based on various criteria, indicates that the pathway might be relevant in poplar. Nevertheless, the existence of this pathway in poplar has not been experimentally verified. For more information on the pathway please refer to the corresponding PlantCyc pathway linked to this page.
